One subsystem of AGORA2 Lachnospiraceae nov ERR2221278, a genome-scale metabolic model of Lachnospiraceae nov ERR2221278, version 2.01: 4 reactions and 5 genes.
Reactions are grouped by the subsystem they have in other AGORA2 strains.

reaction | equation | compartment | EC | gene rule | PMID
Oxaloacetate Decarboxylase | H+ + Oxaloacetate => CO2 + Pyruvate | cytoplasm | 1.1.1.38, 1.1.1.40, 4.1.1.-, 4.1.1.3 | ERR2221278.contigs.RAST.CDS.3780 or ERR2221278.contigs.RAST.CDS.3781 | -
ATP:(R)-Glycerate 3-Phosphotransferase Ec:2.7.1.31 | ATP + D-glycerate => 3-Phospho-D-glycerate + ADP + H+ | cytoplasm | 2.7.1.31 | ERR2221278.contigs.RAST.CDS.4562 or ERR2221278.contigs.RAST.CDS.170 | -
Isocitrate:NADP+ Oxidoreductase (Decarboxylating) Ec:1.1.1.42 | Isocitrate + NADP+ <=> oxalatosuccinate(3-) + H+ + NADPH | cytoplasm | 1.1.1.42 | ERR2221278.contigs.RAST.CDS.757 | -
Oxalosuccinate:NADP+ Oxidoreductase (Decarboxylating) Ec:1.1.1.42 | oxalatosuccinate(3-) + H+ => 2-Oxoglutarate + CO2 | cytoplasm | 1.1.1.42 | ERR2221278.contigs.RAST.CDS.757 | -

Genes: ERR2221278.contigs.RAST.CDS.3780, ERR2221278.contigs.RAST.CDS.3781, ERR2221278.contigs.RAST.CDS.757, ERR2221278.contigs.RAST.CDS.4562, ERR2221278.contigs.RAST.CDS.170

Subsystem: Unassigned